MapMan bin: Carbohydrate metabolism > starch metabolism > degradation > sugar translocation > glucose transporter (GlcT)
Species: Secale cereale
Database: MapMan bin assignment (PLAZA 5.0)
Identifier: 3.2.3.4.2
Parent bin: Carbohydrate metabolism > starch metabolism > degradation > sugar translocation

Genes assigned to this bin (1):
- GWHGASIY012897
